Phosphatidylglycerol biosynthesis in Dickeya chrysanthemi Ech1591

Class: Phospholipid metabolism. Proteins placed by automatic annotation (unreviewed entries).

Sub-pathway: phosphatidylglycerol from CDP-diacylglycerol
Step 1 of 2: CDP-diacylglycerol--glycerol-3-phosphate 1-phosphatidyltransferase (EC 2.7.8.5). Genes: pgsA (Dd1591_1520, C6CF26)
  a CDP-1,2-diacyl-sn-glycerol + sn-glycerol 3-phosphate = a 1,2-diacyl-sn-glycero-3-phospho-(1'-sn-glycero-3'-phosphate) + CMP + H(+) [RHEA:12593]
Step 2 of 2: phosphatidylglycerophosphatase (EC 3.1.3.27). Genes: Dd1591_3086 (C6CEK2)
  a 1,2-diacyl-sn-glycero-3-phospho-(1'-sn-glycero-3'-phosphate) + H2O = a 1,2-diacyl-sn-glycero-3-phospho-(1'-sn-glycerol) + phosphate [RHEA:33751]
